Fatty acids biosynthesis in Saliniradius amylolyticus HMF8227

Genome GCF_003143555.1 (Gammaproteobacteria); 14 of 15 orthologous groups present.

- AccA, Acetyl-CoA carboxylase alpha subunit (COG0825; EC 6.4.1.2): HMF8227_RS10640 (WP_109340153.1, 318 aa)
  hydrogencarbonate + acetyl-CoA + ATP = malonyl-CoA + ADP + phosphate + H(+)
- AccB, Biotin carboxyl carrier protein (COG0511): HMF8227_RS11095 (WP_109340234.1, 599 aa), HMF8227_RS14145 (WP_109340801.1, 155 aa)
- AccC, Biotin carboxylase (COG0439; EC 6.3.4.14): HMF8227_RS14150 (WP_109340802.1, 447 aa)
  N(6)-biotinyl-L-lysyl-[protein] + hydrogencarbonate + ATP = N(6)-carboxybiotinyl-L-lysyl-[protein] + ADP + phosphate + H(+)
- AccD, Acetyl-CoA carboxylase beta subunit (COG0777; EC 6.4.1.2): HMF8227_RS09715 (WP_109339998.1, 281 aa)
  hydrogencarbonate + acetyl-CoA + ATP = malonyl-CoA + ADP + phosphate + H(+)
- FabD, Malonyl CoA-acyl carrier protein transacylase (COG0331; EC 2.3.1.39): HMF8227_RS07715 (WP_109339631.1, 311 aa)
  holo-[ACP] + malonyl-CoA = malonyl-[ACP] + CoA
- FabH, 3-oxoacyl-[acyl-carrier-protein] synthase III (COG0332; EC 2.3.1.41;EC 2.3.1.180): HMF8227_RS03910 (WP_109338941.1, 374 aa), HMF8227_RS07720 (WP_109339632.1, 319 aa)
  a fatty acyl-[ACP] + malonyl-[ACP] + H(+) = a 3-oxoacyl-[ACP] + holo-[ACP] + CO2; malonyl-[ACP] + acetyl-CoA + H(+) = 3-oxobutanoyl-[ACP] + CO2 + CoA
- FabG, 3-oxoacyl-[acyl-carrier-protein] reductase (COG1028; EC 1.1.1.100): HMF8227_RS01875 (WP_109338567.1, 239 aa), HMF8227_RS02540 (WP_109338681.1, 234 aa), HMF8227_RS03450 (WP_109338853.1, 261 aa), HMF8227_RS05680 (WP_109339250.1, 253 aa), HMF8227_RS06410 (WP_109339384.1, 248 aa), HMF8227_RS06715 (WP_109339442.1, 252 aa), HMF8227_RS07710 (WP_109339630.1, 245 aa), HMF8227_RS07955 (WP_109339677.1, 253 aa), HMF8227_RS12855 (WP_109340559.1, 256 aa)
  a (3R)-hydroxyacyl-[ACP] + NADP(+) = a 3-oxoacyl-[ACP] + NADPH + H(+)
- FabA, 3-hydroxymyristoyl/3-hydroxydecanoyl-[acyl carrier protein] dehydratase (COG0764; EC 4.2.1.59): HMF8227_RS07140 (WP_109339521.1, 170 aa), HMF8227_RS10665 (WP_109340158.1, 148 aa)
  a (3R)-hydroxyacyl-[ACP] = a (2E)-enoyl-[ACP] + H2O
- FabB, 3-oxoacyl-[acyl-carrier-protein] synthase (COG0304; EC 2.3.1.41): HMF8227_RS07700 (WP_109339628.1, 412 aa), HMF8227_RS09745 (WP_109340004.1, 404 aa)
  a fatty acyl-[ACP] + malonyl-[ACP] + H(+) = a 3-oxoacyl-[ACP] + holo-[ACP] + CO2
- PaaJ, Acetyl-CoA acetyltransferase (COG0183; EC 2.3.1.9): HMF8227_RS03445 (WP_109338852.1, 384 aa), HMF8227_RS06550 (WP_109339410.1, 391 aa), HMF8227_RS09500 (WP_109339956.1, 441 aa), HMF8227_RS14110 (WP_109340795.1, 386 aa)
  2 acetyl-CoA = acetoacetyl-CoA + CoA
- FadB, 3-hydroxyacyl-CoA dehydrogenase (COG1250; EC 1.1.1.35): HMF8227_RS09495 (WP_109339955.1, 706 aa), HMF8227_RS14115 (WP_109340796.1, 714 aa)
  a (3S)-3-hydroxyacyl-CoA + NAD(+) = a 3-oxoacyl-CoA + NADH + H(+)
- CaiD, Enoyl-CoA hydratase/carnithine racemase (COG1024; EC 4.2.1.17;EC 4.2.1.149): HMF8227_RS03285 (WP_109338820.1, 268 aa), HMF8227_RS05610 (WP_109339238.1, 251 aa), HMF8227_RS06530 (WP_109339406.1, 262 aa), HMF8227_RS07965 (WP_109339679.1, 376 aa), HMF8227_RS09495 (WP_109339955.1, 706 aa), HMF8227_RS14115 (WP_109340796.1, 714 aa)
  (1) a 4-saturated-(3S)-3-hydroxyacyl-CoA = a (3E)-enoyl-CoA + H2O. (2) a (3S)-3-hydroxyacyl-CoA = a (2E)-enoyl-CoA + H2O; (R)-carnitinyl-CoA = crotonobetainyl-CoA + H2O
- CaiA, Acyl-CoA dehydrogenase (COG1960; EC 1.3.99.-): HMF8227_RS05320 (WP_109339190.1, 389 aa), HMF8227_RS06540 (WP_109339408.1, 389 aa), HMF8227_RS06880 (WP_109339471.1, 817 aa), HMF8227_RS07970 (WP_109339680.1, 385 aa), HMF8227_RS08530 (WP_109339783.1, 775 aa), HMF8227_RS09530 (WP_109339962.1, 408 aa), HMF8227_RS13330 (WP_109340649.1, 558 aa)
- AcpP, Acyl carrier protein (COG0236): HMF8227_RS07705 (WP_109339629.1, 79 aa)
Not found in this genome: FabI (COG0623)
